A KEGG organism pathway
Organism: Streptomyces tabacisoli (Prokaryotes > Bacteria > Actinomycetota > Streptomyces)
Derived from the reference map by orthology, which does not show that the pathway is active here.
Only part of this genome's gene assignments is listed here.

Reactions:
  2-Oxo-2,3-dihydrofuran-5-acetate => 3-Oxoadipate. 2-Oxo-2,3-dihydrofuran-5-acetate + H2O <=> 3-Oxoadipate (R02991, EC 3.1.1.24). Catalysed by 3-oxoadipate enol-lactonase / 4-carboxymuconolactone decarboxylase: pcaC (ABII15_31225), pcaD (ABII15_32745).
  3-Oxoadipyl-CoA => Succinyl-CoA + Acetyl-CoA. Succinyl-CoA + Acetyl-CoA <=> CoA + 3-Oxoadipyl-CoA (R00829, EC 2.3.1.16). Catalysed by acetyl-CoA acyltransferase: ABII15_10295.
  3,4-Dihydroxybenzoate => 3-Carboxy-cis,cis-muconate. 3,4-Dihydroxybenzoate + Oxygen <=> 3-Carboxy-cis,cis-muconate (R01631, EC 1.13.11.3). Catalysed by protocatechuate 3,4-dioxygenase, alpha subunit: pcaG (ABII15_32755); protocatechuate 3,4-dioxygenase, beta subunit: pcaH (ABII15_32760).
  3-Carboxy-cis,cis-muconate => 2-Carboxy-2,5-dihydro-5-oxofuran-2-acetate. 2-Carboxy-2,5-dihydro-5-oxofuran-2-acetate <=> 3-Carboxy-cis,cis-muconate (R03307, EC 5.5.1.2). Catalysed by 3-carboxy-cis,cis-muconate cycloisomerase: pcaB (ABII15_32750).
  2-Carboxy-2,5-dihydro-5-oxofuran-2-acetate <=> 2-Oxo-2,3-dihydrofuran-5-acetate. 2-Carboxy-2,5-dihydro-5-oxofuran-2-acetate <=> 2-Oxo-2,3-dihydrofuran-5-acetate + CO2 (R03470, EC 4.1.1.44). Catalysed by 3-oxoadipate enol-lactonase / 4-carboxymuconolactone decarboxylase: pcaC, pcaD.
  3-Oxopimeloyl-CoA => Glutaryl-CoA. 3-Oxopimeloyl-CoA + CoA <=> Glutaryl-CoA + Acetyl-CoA (R05586, EC 2.3.1.16). Catalysed by acetyl-CoA acyltransferase: ABII15_10295.
  Glutaryl-CoA => Crotonoyl-CoA. Glutaryl-CoA + Electron-transferring flavoprotein <=> Crotonoyl-CoA + Reduced electron-transferring flavoprotein + CO2 (R02488, EC 1.3.8.6). Catalysed by glutaryl-CoA dehydrogenase: ABII15_11855.
  Crotonoyl-CoA => (S)-3-Hydroxybutanoyl-CoA. (S)-3-Hydroxybutanoyl-CoA <=> Crotonoyl-CoA + H2O (R03026, EC 4.2.1.17). Catalysed by enoyl-CoA hydratase: ABII15_26770.
  Acetoacetyl-CoA => Acetyl-CoA. 2 Acetyl-CoA <=> CoA + Acetoacetyl-CoA (R00238, EC 2.3.1.16, 2.3.1.9). Catalysed by acetyl-CoA C-acetyltransferase: ABII15_32985; acetyl-CoA acyltransferase: ABII15_10295.
  (1E)-4-Oxobut-1-ene-1,2,4-tricarboxylate => 4-Carboxy-4-hydroxy-2-oxoadipate. 4-Carboxy-4-hydroxy-2-oxoadipate <=> (1E)-4-Oxobut-1-ene-1,2,4-tricarboxylate + H2O (R04478, EC 4.2.1.83). Catalysed by 4-oxalomesaconate hydratase: ABII15_35015.

This pathway is Benzoate degradation - Streptomyces tabacisoli.
KEGG pathway stac00362
Class: Metabolism > Xenobiotics biodegradation and metabolism
